Pathway: Homologous recombination - Paenibacillus naphthalenovorans
KEGG pathway pnp03440
Organism: Paenibacillus naphthalenovorans (Prokaryotes > Bacteria > Bacilli > Paenibacillus)
Genes are placed on KEGG's reference pathway by orthology. The organism may not use every step.
Class: Genetic Information Processing > Replication and repair

[Genes]
- IJ22_28250: single-stranded DNA exonuclease RecJ [K07462; EC 3.1.-.-]
- IJ22_43080: single-stranded DNA-binding protein [K03111]
- IJ22_42840: DNA recombination protein RecF [K03629]
- IJ22_09360: DNA repair protein RecO [K03584]
- IJ22_44780: recombinase RecR [K06187]
- IJ22_13350: recombinase RecA [K03553]
- IJ22_05000: DNA polymerase I [K02335; EC 2.7.7.7]
- IJ22_28380: ATP-dependent DNA helicase RuvA [K03550]
- IJ22_28370: ATP-dependent DNA helicase RuvB [K03551; EC 5.6.2.4]
- IJ22_17070: crossover junction endodeoxyribonuclease RuvC [K01159; EC 3.1.21.10]
- IJ22_28390: Holliday junction DNA helicase [K01159; EC 3.1.21.10]
- IJ22_11920: ATP-dependent DNA helicase RecG [K03655; EC 5.6.2.4]
- IJ22_19120: ATP-dependent RecD-like DNA helicase [K03581; EC 3.1.11.5]
- IJ22_04700: subunit alpha of DNA polymerase III [K02337; EC 2.7.7.7]
- IJ22_17110: subunit alpha of DNA polymerase III [K02337; EC 2.7.7.7]
- IJ22_12980: DNA polymerase III PolC [K03763; EC 2.7.7.7]
- IJ22_42860: subunit beta of DNA polymerase III [K02338; EC 2.7.7.7]
- IJ22_44760: subunit gamma/tau of DNA polymerase III [K02343; EC 2.7.7.7]
- IJ22_08910: subunit delta of DNA polymerase III [K02340; EC 2.7.7.7]
- IJ22_44920: ATPase [K02341; EC 2.7.7.7]
- IJ22_06360: subunit epsilon of DNA polymerase III [K02342; EC 2.7.7.7]
- IJ22_11790: primosomal protein DnaI [K04066; EC 5.6.2.4]
